N-acetylneuraminate degradation in Companilactobacillus nuruki

Class: Amino-sugar metabolism. Proteins placed by automatic annotation (unreviewed entries).

Sub-pathway: D-fructose 6-phosphate from N-acetylneuraminate
Step 5 of 5: glucosamine-6-phosphate deaminase (EC 3.5.99.6). Genes: nagB (CBP76_08060, A0A2N7ATF6)
  alpha-D-glucosamine 6-phosphate + H2O = beta-D-fructose 6-phosphate + NH4(+) [RHEA:12172]
